A KEGG organism pathway
Organism: Niallia circulans (Prokaryotes > Bacteria > Bacilli > Niallia)
Projected from a reference pathway through KEGG orthologs, so not all of it need apply to this organism.

Reactions:
5-Oxoproline => L-Glutamate. ATP + 5-Oxoproline + 2 H2O <=> ADP + Orthophosphate + L-Glutamate (R00251, EC 3.5.2.9). Catalysed by 5-oxoprolinase (ATP-hydrolysing) subunit A: C2I06_00935.
Glutathione => Glutathione disulfide. Hydrogen peroxide + 2 Glutathione <=> Glutathione disulfide + 2 H2O (R00274, EC 1.11.1.9). Catalysed by glutathione peroxidase: C2I06_07855.
Glutathione => Cys-Gly + L-Glutamate. Glutathione + H2O <=> Cys-Gly + L-Glutamate (R00494, EC 3.4.19.13). Catalysed by gamma-glutamyltranspeptidase / glutathione hydrolase: C2I06_13860.
Cys-Gly => Glycine + L-Cysteine. Cys-Gly + H2O <=> L-Cysteine + Glycine (R00899, EC 3.4.11.1). Catalysed by leucyl aminopeptidase: C2I06_12490.
Glutathione + L-Amino acid => (5-L-Glutamyl)-L-amino acid + Cys-Gly. Glutathione + L-Amino acid <=> Cys-Gly + (5-L-Glutamyl)-L-amino acid (R01262, EC 2.3.2.2). Catalysed by gamma-glutamyltranspeptidase / glutathione hydrolase: C2I06_13860.
R-S-Glutathione => R-S-Cysteinylglycine + L-Glutamate. R-S-Glutathione + H2O <=> R-S-Cysteinylglycine + L-Glutamate (R03916, EC 2.3.2.2). Catalysed by gamma-glutamyltranspeptidase / glutathione hydrolase: C2I06_13860.
R-S-Cysteinylglycine => S-Substituted L-cysteine + Glycine. R-S-Cysteinylglycine + H2O <=> S-Substituted L-cysteine + Glycine (R04951, EC 3.4.11.1). Catalysed by leucyl aminopeptidase: C2I06_12490.
NADP+ => NADPH. Isocitrate + NADP+ <=> 2-Oxoglutarate + CO2 + NADPH + H+ (R00267, EC 1.1.1.42). Catalysed by isocitrate dehydrogenase: C2I06_11410.
NADP+ => NADPH. 6-Phospho-D-gluconate + NADP+ <=> D-Ribulose 5-phosphate + CO2 + NADPH + H+ (R01528, EC 1.1.1.44). Catalysed by 6-phosphogluconate dehydrogenase: gnd (C2I06_00870), C2I06_08955, gnd (C2I06_15420).
NADP+ => NADPH. beta-D-Glucose 6-phosphate + NADP+ <=> D-Glucono-1,5-lactone 6-phosphate + NADPH + H+ (R02736, EC 1.1.1.363, 1.1.1.49). Catalysed by glucose-6-phosphate 1-dehydrogenase: C2I06_08940.
Putrescine => Spermidine. S-Adenosylmethioninamine + Putrescine <=> 5'-Methylthioadenosine + Spermidine (R01920, EC 2.5.1.16). Catalysed by spermidine synthase: C2I06_17010.
Cadaverine => Aminopropylcadaverine. S-Adenosylmethioninamine + Cadaverine <=> 5'-Methylthioadenosine + Aminopropylcadaverine (R08359, EC 2.5.1.16). Catalysed by spermidine synthase: C2I06_17010.

This pathway is Glutathione metabolism - Niallia circulans.
KEGG pathway bcir00480
Class: Metabolism > Metabolism of other amino acids
